Polypeptide chain elongation in Micromonospora rosaria

Class: Protein biosynthesis. Proteins placed by automatic annotation (unreviewed entries).

Other members. Genes: efp (AWW66_15550, A0A136PRH6)
